A KEGG organism pathway
Organism: Chitinophaga caeni (Prokaryotes > Bacteria > Bacteroidota > Chitinophaga)
The steps and any description are KEGG's general ones. This genome's genes are matched to them by orthology.

## Interactions and regulation (reference wiring, genes placed by orthology)
Molybdate is linked to COR50_02275 [modF] (relation type not given).
Lipoprotein is linked to the complex of COR50_09355 [lolD] + COR50_06820 [lolC_E_F]/COR50_10060 [lolC_E_F] (relation type not given).
Lipopolysaccharide is linked to the complex of lptB + COR50_09195 [lptG] + COR50_08165 [lptF] (relation type not given).
Heme is linked to the complex of COR50_09415 [ccmB] + COR50_09420 [ccmC] (relation type not given).
L-Valine/L-Leucine/L-Isoleucine is linked to COR50_15000 [livK] (relation type not given).
Phospholipid is linked to the complex of COR50_02055 [mlaF]/COR50_19505 [mlaF] + COR50_02060 [mlaE]/COR50_19500 [mlaE] + COR50_19510 [mlaD]/COR50_20870 [mlaD] (relation type not given).

## Genes
COR50_02275: ABC transporter [K05776]
COR50_19510: ABC transporter permease [K02067]
COR50_20870: mammalian cell entry protein [K02067]
COR50_02060: ABC transporter permease [K02066]
COR50_19500: ABC transporter permease [K02066]
COR50_02055: ABC transporter ATP-binding protein [K02065]
COR50_19505: ABC transporter ATP-binding protein [K02065]
COR50_15000: hypothetical protein [K01999]
COR50_06820: hypothetical protein [K09808]
COR50_10060: hypothetical protein [K09808]
COR50_09355: lipoprotein-releasing system ATP-binding protein LolD [K09810; EC 7.6.2.-]
COR50_09420: ABC transporter permease [K02195]
COR50_09415: cytochrome C biogenesis protein [K02194]
COR50_08165: permease [K07091]
COR50_09195: permease [K11720]
lptB (COR50_05765): LPS export ABC transporter ATP-binding protein [K06861; EC 7.5.2.5]
COR50_07845: cell division protein FtsX [K09811]
COR50_21315: phosphonate ABC transporter ATP-binding protein [K09812]
COR50_06810: antibiotic ABC transporter ATP-binding protein [K11085; EC 7.5.2.6]
COR50_16320: ABC transporter [K18889]
COR50_07695: antibiotic ABC transporter ATP-binding protein [K18890]
COR50_16000: peptidase C39 [K20344]

Name of this pathway: ABC transporters - Chitinophaga caeni
KEGG pathway cbae02010
Class: Environmental Information Processing > Membrane transport

The ATP-binding cassette (ABC) transporters form one of the largest known protein families, and are widespread in bacteria, archaea, and eukaryotes. They couple ATP hydrolysis to active transport of a wide variety of substrates such as ions, sugars, lipids, sterols, peptides, proteins, and drugs. The structure of a prokaryotic ABC transporter usually consists of three components; typically two integral membrane proteins each having six transmembrane segments, two peripheral proteins that bind and hydrolyze ATP, and a periplasmic (or lipoprotein) substrate-binding protein. Many of the genes for the three components form operons as in fact observed in many bacterial and archaeal genomes. On the other hand, in a typical eukaryotic ABC transporter, the membrane spanning protein and the ATP-binding protein are fused, forming a multi-domain protein with the membrane-spanning domain (MSD) and the nucleotide-binding domain (NBD).
